protein > synthesis > ribosomal protein > eukaryotic > 60S subunit > L13;protein > synthesis > ribosomal protein > prokaryotic > non-organellar > 50S subunit;protein > synthesis > ribosomal protein > prokaryotic
Chlamydomonas reinhardtii, MapMan bin assignment (MapMan 3, JGI v5.5)

Parent bin: protein > synthesis > ribosomal protein > eukaryotic > 60S subunit > L13;protein > synthesis > ribosomal protein > prokaryotic > non-organellar > 50S subunit;protein > synthesis > ribosomal protein
Child terms with annotated genes: protein > synthesis > ribosomal protein > eukaryotic > 60S subunit > L13;protein > synthesis > ribosomal protein > prokaryotic > non-organellar > 50S subunit;protein > synthesis > ribosomal protein > prokaryotic > unknown organellar (1)

protein > synthesis > ribosomal protein > eukaryotic > 60S subunit > L13;protein > synthesis > ribosomal protein > prokaryotic > non-organellar > 50S subunit;protein > synthesis > ribosomal protein > prokaryotic > unknown organellar (1):
CHLRE_09g405200v5
